Carbohydrate-active enzymes of one genome, by CAZy family (locus or protein name [GenBank protein]).
Glycoside Hydrolases (GH) in 22 proteins; GlycosylTransferases (GT) in 45 proteins; Carbohydrate Esterases (CE) in 3 proteins; Carbohydrate-Binding Modules (CBM) in 3 proteins

GH2 (1): BOQ54_18380 [APF39646.1]
GH3 (1): BOQ54_10400 [APF37687.1]
GH5 (1): BOQ54_12455 [APF38040.1]
GH15 (1): BOQ54_00180 [APF35940.1]
GH23 (3): BOQ54_12725 [APF38085.1]; BOQ54_15310 [APF38516.1]; BOQ54_07495 [APF37189.1]
GH25 (1): BOQ54_08390 [APF37350.1]
GH31 (1): BOQ54_18360 [APF39456.1]
GH51 (1): BOQ54_17945 [APF39385.1]
GH63 (1): BOQ54_17765 [APF39352.1]
GH102 (1): BOQ54_00820 [APF38801.1]
GH103 (3): BOQ54_13135 [APF38152.1]; BOQ54_12865 [APF38107.1]; BOQ54_14120 [APF38319.1]
GH108 (1): BOQ54_06620 [APF37043.1]
GH154 (1): BOQ54_17060 [APF39230.1]
GH176 (1): BOQ54_18160 [APF39423.1]
GH186 (3): BOQ54_14295 [APF38346.1]; BOQ54_09770 [APF37582.1]; BOQ54_14590 [APF38395.1]
GHnc (1): BOQ54_15065 [APF39151.1]
GT1 (2): BOQ54_08465 [APF37360.1]; BOQ54_08480 [APF37363.1]
GT2 (12): BOQ54_00535 [APF36003.1]; BOQ54_13435 [APF38205.1]; BOQ54_18735 (fragment) [APF39520.1]; BOQ54_18775 [APF39528.1]; BOQ54_09765 [APF39006.1]; BOQ54_18415 [APF39464.1]; BOQ54_15555 [APF39163.1]; BOQ54_15550 [APF38557.1]; BOQ54_11095 [APF37808.1]; BOQ54_13205 [APF38163.1]; BOQ54_10445 [APF37695.1]; BOQ54_18730 [APF39519.1]
GT2+GTnc (1): BOQ54_00545 [APF36005.1]
GT4 (17): BOQ54_08240 [APF37321.1]; BOQ54_11965 [APF37955.1]; BOQ54_01490 [APF36162.1]; BOQ54_12335 [APF38020.1]; BOQ54_18440 [APF39469.1]; BOQ54_17265 [APF39269.1]; BOQ54_13420 [APF38203.1]; BOQ54_18390 [APF39460.1]; BOQ54_12325 [APF38018.1]; BOQ54_18725 [APF39518.1]; BOQ54_18165 [APF39639.1]; BOQ54_08475 [APF37362.1]; BOQ54_12195 [APF39067.1]; BOQ54_18190 [APF39427.1]; BOQ54_16550 [APF38734.1]; BOQ54_18425 [APF39466.1]; BOQ54_08470 [APF37361.1]
GT19 (1): BOQ54_09265 [APF37496.1]
GT20 (1): BOQ54_00175 [APF35939.1]
GT26 (2): BOQ54_18200 [APF39428.1]; BOQ54_12345 [APF39070.1]
GT28 (1): BOQ54_12665 [APF38076.1]
GT30 (1): BOQ54_05540 [APF38905.1]
GT51 (5): BOQ54_01445 [APF38817.1]; BOQ54_10830 [APF37759.1]; BOQ54_09890 [APF37601.1]; BOQ54_01055 [APF36091.1]; BOQ54_06505 [APF37022.1]
GT119 (1): BOQ54_12670 [APF38077.1]
CE4 (1): BOQ54_00105 [APF38782.1]
CE9 (1): BOQ54_16885 [APF39198.1]
CE11 (1): BOQ54_12630 [APF38069.1]
CBM50 (3): BOQ54_12265 [APF38006.1]; BOQ54_10350 [APF37679.1]; BOQ54_07150 [APF37135.1]

This is Chelatococcus daeguensis TAD1.